7-cyano-7-deazaguanine biosynthesis in Clostridium paraputrificum

Class: Purine metabolism. Proteins placed by automatic annotation (unreviewed entries).

Member: 6-carboxytetrahydropterin synthase (EC 4.1.2.50). Genes: CP373A1_00580 (A0A174W4K3)
  7,8-dihydroneopterin 3'-triphosphate + H2O = 6-carboxy-5,6,7,8-tetrahydropterin + triphosphate + acetaldehyde + 2 H(+) [RHEA:27966]
